# ATP6V1B1
Organism: Homo sapiens
Evidence: text mining, prediction, high-throughput screens or automatic expansion of pathway diagrams; not curated as such by hand
Identifier: P15313
Protein name: V-type proton ATPase subunit B, kidney isoform

Text-mined or predicted regulation:
1. Transcription factors without a cited paper, each regulates transcription of ATP6V1B1: CTCF, ETS1, FOXA1, HNF4A, PRDM14, TFAP2C [PAZAR, DoRothEA confidence D]